Base excision repair - Leptotrichia buccalis
KEGG pathway lba03410
Organism: Leptotrichia buccalis (Prokaryotes > Bacteria > Fusobacteriota > Leptotrichia)
Derived from the reference map by orthology, which does not show that the pathway is active here.
Class: Genetic Information Processing > Replication and repair

Base excision repair (BER) is the predominant DNA damage repair pathway for the processing of small base lesions, derived from oxidation and alkylation damages. BER is normally defined as DNA repair initiated by lesion-specific DNA glycosylases and completed by either of the two sub-pathways: short-patch BER where only one nucleotide is replaced and long-patch BER where 2-13 nucleotides are replaced. Each sub-pathway of BER relies on the formation of protein complexes that assemble at the site of the DNA lesion and facilitate repair in a coordinated fashion. This process of complex formation appears to provide an increase in specificity and efficiency to the BER pathway, thereby facilitating the maintenance of genome integrity by preventing the accumulation of highly toxic repair intermediates.

## Genes
Lebu_0422: endonuclease III [K10773; EC 3.2.2.-, 4.2.99.18]
Lebu_1481: uracil-DNA glycosylase [K03648; EC 3.2.2.27]
Lebu_0733: DNA-3-methyladenine glycosylase [K03652; EC 3.2.2.21]
Lebu_1116: phage SPO1 DNA polymerase-related protein [K21929; EC 3.2.2.27]
Lebu_1290: apurinic endonuclease Apn1 [K01151; EC 3.1.21.2]
Lebu_1315: single-stranded-DNA-specific exonuclease RecJ [K07462; EC 3.1.-.-]
Lebu_0382: single-stranded-DNA-specific exonuclease RecJ [K07462; EC 3.1.-.-]
Lebu_1168: DNA ligase, NAD-dependent [K01972; EC 6.5.1.2]
